Protein homeostasis > proteolysis > cysteine-type peptidase activities > C1-class protease (Papain)
Anthoceros agrestis, MapMan bin assignment (PLAZA 5.0)

Identifier: 19.4.1.1
Parent bin: Protein homeostasis > proteolysis > cysteine-type peptidase activities

Genes assigned to this bin (3):
- AagrBONN_evm.TU.Sc2ySwM_117.76
- AagrBONN_evm.TU.Sc2ySwM_117.4089
- AagrBONN_evm.TU.Sc2ySwM_362.492
